Aminoacyl-tRNA synthetases in Turneriella parva DSM 21527

Genome GCF_000266885.1 (Spirochaetota); 22 of 26 orthologous groups present.

- AlaS, Alanyl-tRNA synthetase (COG0013; EC 6.1.1.7): TURPA_RS12765 (WP_014803723.1, 897 aa)
- ArgS, Arginyl-tRNA synthetase (COG0018; EC 6.1.1.19): TURPA_RS00610 (WP_014801341.1, 577 aa)
- AspS, Aspartyl-tRNA synthetase (COG0173; EC 6.1.1.12): TURPA_RS18330 (WP_014804758.1, 661 aa)
- CysS, Cysteinyl-tRNA synthetase (COG0215; EC 6.1.1.16): TURPA_RS02965 (WP_014801795.1, 475 aa)
- GatA, Asp-tRNAAsn/Glu-tRNAGln amidotransferase A subunit or related amidase (COG0154; EC 6.3.5.7): TURPA_RS01600 (WP_014801531.1, 477 aa), TURPA_RS09780 (WP_014803141.1, 470 aa)
- GatB, Asp-tRNAAsn/Glu-tRNAGln amidotransferase B subunit (COG0064): TURPA_RS14680 (WP_014804088.1, 477 aa)
- GatC, Asp-tRNAAsn/Glu-tRNAGln amidotransferase C subunit (COG0721): TURPA_RS02450 (WP_014801695.1, 106 aa)
- GlyS, Glycyl-tRNA synthetase beta subunit (COG0751; EC 6.1.1.14): TURPA_RS10755 (WP_014803331.1, 700 aa)
- GlyQ, Glycyl-tRNA synthetase alpha subunit (COG0752; EC 6.1.1.14): TURPA_RS13870 (WP_014803931.1, 293 aa)
- HisS, Histidyl-tRNA synthetase (COG0124; EC 6.1.1.21): TURPA_RS01590 (WP_014801529.1, 423 aa)
- IleS, Isoleucyl-tRNA synthetase (COG0060; EC 6.1.1.5): TURPA_RS16000 (WP_014804348.1, 988 aa)
- LeuS, Leucyl-tRNA synthetase (COG0495; EC 6.1.1.4): TURPA_RS01010 (WP_014801419.1, 853 aa)
- LysU, Lysyl-tRNA synthetase (class II) (COG1190; EC 6.1.1.6): TURPA_RS10720 (WP_014803325.1, 523 aa)
- MetG, Methionyl-tRNA synthetase (COG0143; EC 6.1.1.10): TURPA_RS16020 (WP_014804352.1, 541 aa)
- PheS, Phenylalanyl-tRNA synthetase alpha subunit (COG0016; EC 6.1.1.20): TURPA_RS11225 (WP_014803424.1, 349 aa)
- PheT, Phenylalanyl-tRNA synthetase beta subunit (COG0072; EC 6.1.1.20): TURPA_RS11220 (WP_014803423.1, 810 aa)
- ProS, Prolyl-tRNA synthetase (COG0442; EC 6.1.1.15): TURPA_RS10080 (WP_014803198.1, 605 aa)
- SerS, Seryl-tRNA synthetase (COG0172; EC 6.1.1.11): TURPA_RS02370 (WP_014801679.1, 419 aa)
- TrpS, Tryptophanyl-tRNA synthetase (COG0180; EC 6.1.1.2): TURPA_RS19305 (WP_014804949.1, 340 aa)
- TyrS, Tyrosyl-tRNA synthetase (COG0162; EC 6.1.1.1): TURPA_RS15580 (WP_014804265.1, 416 aa)
- ThrS, Threonyl-tRNA synthetase (COG0441; EC 6.1.1.3): TURPA_RS03350 (WP_014801868.1, 670 aa)
- ValS, Valyl-tRNA synthetase (COG0525; EC 6.1.1.9): TURPA_RS00555 (WP_014801329.1, 938 aa)
Not found in this genome: AsnS (COG0017), GRS1 (COG0423), LysS (COG1384), SepRS (COG2024)
